Organism: Pseudoduganella violacea. Proteins placed by automatic annotation (unreviewed entries).

Member: N-acetylmuramic acid 6-phosphate etherase (EC 4.2.1.126). Genes: murQ (FHS03_000402, A0A7W5FSN1)
  N-acetyl-D-muramate 6-phosphate + H2O = N-acetyl-D-glucosamine 6-phosphate + (R)-lactate [RHEA:26410]

Pathway: N-acetylmuramate degradation (amino-sugar metabolism) in Pseudoduganella violacea.
